One subsystem of EMBL GEMs Waddlia chondrophila WSU 86 1044, a genome-scale metabolic model of Waddlia chondrophila WSU 86 1044: 8 reactions and 6 genes.
The model file names no subsystems; reactions are grouped by the subsystem or pathway that their identifiers have in BiGG, VMH, KEGG or MetaCyc, so a group may be only a fragment of its pathway.

1. Cysteine synthase  Thiosulfate, EC 2.5.1.47, 2.5.1.49, 4.2.99.8
   O-Acetyl-L-serine + Reduced thioredoxin + Thiosulfate <-> Acetate + L-Cysteine + H+ + Sulfite + Oxidized thioredoxin  (cytosol)

2. Cysteine Desulfhydrase, EC 4.4.1.8
   L-Cysteine + H2O -> Hydrogen sulfide + Ammonium + Pyruvate  (cytosol)
   Genes: WP_013182215.1

3. Alanyl aminopeptidase (cys-gly), EC 3.4.13.18
   Cys-Gly + H2O -> L-Cysteine + Glycine  (cytosol)
   Genes: WP_013182046.1

4. Sulfate adenyltransferase, EC 2.7.7.4
   ATP + GTP + H2O + Sulfate -> Adenosine 5'-phosphosulfate + GDP + Phosphate + Diphosphate  (cytosol)
   Genes: WP_013181678.1

5. Adenylyl-sulfate kinase, EC 2.7.1.25
   Adenosine 5'-phosphosulfate + ATP -> ADP + H+ + 3'-Phosphoadenylyl sulfate  (cytosol)

6. Phosphoadenylyl-sulfate reductase (thioredoxin), EC 1.8.4.8
   3'-Phosphoadenylyl sulfate + Reduced thioredoxin -> 2 H+ + Adenosine 3',5'-bisphosphate + Sulfite + Oxidized thioredoxin  (cytosol)
   Genes: WP_013182588.1

7. 3',5'-bisphosphate nucleotidase, EC 3.1.3.7
   H2O + Adenosine 3',5'-bisphosphate -> AMP + Phosphate  (cytosol)
   Genes: WP_013181957.1

8. O-acetyl-L-serine sulfhydrylase, EC 2.5.1.47
   O-Acetyl-L-serine + Thiosulfate -> Acetate + S-Sulfo-L-cysteine  (cytosol)
   Genes: WP_013182667.1

Subsystem: Cysteine Metabolism